Organism: Gossypium raimondii
Source: PlantRegMap
Method: promoter scan with the factor's binding motif, no further support

Genes with the motif in their promoter (915):
Gorai.001G002900, Gorai.001G003000, Gorai.001G006700, Gorai.001G008900, Gorai.001G010000, Gorai.001G010300, Gorai.001G014600, Gorai.001G021800, Gorai.001G030900, Gorai.001G033500, Gorai.001G035700, Gorai.001G049500, Gorai.001G053600, Gorai.001G053900, Gorai.001G057100, Gorai.001G059000, Gorai.001G062600, Gorai.001G072100, Gorai.001G072500, Gorai.001G078900, Gorai.001G087100, Gorai.001G093800, Gorai.001G105100, Gorai.001G106600, Gorai.001G119600,
Gorai.001G138600, Gorai.001G139900, Gorai.001G142800, Gorai.001G143700, Gorai.001G147500, Gorai.001G152400, Gorai.001G156300, Gorai.001G158800, Gorai.001G161500, Gorai.001G162500, Gorai.001G167600, Gorai.001G173200, Gorai.001G185300, Gorai.001G195300, Gorai.001G202100, Gorai.001G204500, Gorai.001G208900, Gorai.001G217800, Gorai.001G230300, Gorai.001G236300, Gorai.001G238700, Gorai.001G239800, Gorai.001G242900, Gorai.001G247300, Gorai.001G249100,
Gorai.001G257200, Gorai.001G258200, Gorai.001G260000, Gorai.001G260400, Gorai.001G261400, Gorai.001G261800, Gorai.001G271000, Gorai.002G001600, Gorai.002G004600, Gorai.002G005000, Gorai.002G008600, Gorai.002G009900, Gorai.002G012500, Gorai.002G019600, Gorai.002G024400, Gorai.002G027100, Gorai.002G027800, Gorai.002G028300, Gorai.002G033400, Gorai.002G033800, Gorai.002G035600, Gorai.002G045700, Gorai.002G047800, Gorai.002G053800, Gorai.002G054800,
Gorai.002G064800, Gorai.002G066300, Gorai.002G073600, Gorai.002G077600, Gorai.002G078400, Gorai.002G078600, Gorai.002G089100, Gorai.002G090500, Gorai.002G092300, Gorai.002G095800, Gorai.002G104000, Gorai.002G104200, Gorai.002G110600, Gorai.002G117700, Gorai.002G119800, Gorai.002G121200, Gorai.002G121600, Gorai.002G123700, Gorai.002G128100, Gorai.002G137000, Gorai.002G144700, Gorai.002G145000, Gorai.002G146100, Gorai.002G146600, Gorai.002G156000,
Gorai.002G156100, Gorai.002G162000, Gorai.002G165600, Gorai.002G166900, Gorai.002G173400, Gorai.002G178800, Gorai.002G181500, Gorai.002G190300, Gorai.002G190400, Gorai.002G197000, Gorai.002G200800, Gorai.002G201500, Gorai.002G201700, Gorai.002G205500, Gorai.002G206500, Gorai.002G217400, Gorai.002G222200, Gorai.002G222400, Gorai.002G222700, Gorai.002G223900, Gorai.002G224600, Gorai.002G234800, Gorai.002G239700, Gorai.002G243400, Gorai.002G244600,
Gorai.002G244800, Gorai.002G246700, Gorai.002G248400, Gorai.002G252700, Gorai.002G258300, Gorai.002G258700, Gorai.002G265900, Gorai.002G268000, Gorai.003G000300, Gorai.003G001500, Gorai.003G010300, Gorai.003G012300, Gorai.003G022800, Gorai.003G023600, Gorai.003G025800, Gorai.003G051000, Gorai.003G052600, Gorai.003G054300, Gorai.003G054900, Gorai.003G055300, Gorai.003G062200, Gorai.003G064000, Gorai.003G065200, Gorai.003G068000, Gorai.003G071100,
Gorai.003G077400, Gorai.003G081600, Gorai.003G084600, Gorai.003G085500, Gorai.003G086100, Gorai.003G092100, Gorai.003G092900, Gorai.003G098700, Gorai.003G100300, Gorai.003G106100, Gorai.003G113200, Gorai.003G115300, Gorai.003G115800, Gorai.003G116900, Gorai.003G118400, Gorai.003G125100, Gorai.003G130000, Gorai.003G131100, Gorai.003G134900, Gorai.003G135700, Gorai.003G135800, Gorai.003G141800, Gorai.003G143200, Gorai.003G143500, Gorai.003G155100,
Gorai.003G155700, Gorai.003G160600, Gorai.003G176200, Gorai.003G182400, Gorai.004G000800, Gorai.004G005200, Gorai.004G009600, Gorai.004G016300, Gorai.004G030000, Gorai.004G031900, Gorai.004G032100, Gorai.004G033900, Gorai.004G040100, Gorai.004G045300, Gorai.004G064200, Gorai.004G065700, Gorai.004G069900, Gorai.004G077400, Gorai.004G080400, Gorai.004G091400, Gorai.004G092200, Gorai.004G096000, Gorai.004G100700, Gorai.004G104100, Gorai.004G110200,
Gorai.004G111200, Gorai.004G111500, Gorai.004G112000, Gorai.004G117000, Gorai.004G118500, Gorai.004G119500, Gorai.004G121000, Gorai.004G121300, Gorai.004G123900, Gorai.004G125200, Gorai.004G131300, Gorai.004G138900, Gorai.004G141300, Gorai.004G146000, Gorai.004G147800, Gorai.004G151100, Gorai.004G156000, Gorai.004G159600, Gorai.004G160100, Gorai.004G163400, Gorai.004G167600, Gorai.004G170800, Gorai.004G174200, Gorai.004G187200, Gorai.004G189900,
Gorai.004G190500, Gorai.004G194900, Gorai.004G205400, Gorai.004G209100, Gorai.004G211900, Gorai.004G221700, Gorai.004G225600, Gorai.004G226100, Gorai.004G228800, Gorai.004G263400, Gorai.004G265600, Gorai.004G272500, Gorai.004G272800, Gorai.004G277000, Gorai.004G277200, Gorai.004G284300, Gorai.004G287400, Gorai.004G288700, Gorai.004G289000, Gorai.004G291300, Gorai.005G010000, Gorai.005G015100, Gorai.005G016300, Gorai.005G018800, Gorai.005G020700,
Gorai.005G031600, Gorai.005G031800, Gorai.005G033700, Gorai.005G036800, Gorai.005G037200, Gorai.005G039100, Gorai.005G040400, Gorai.005G040900, Gorai.005G041900, Gorai.005G043800, Gorai.005G043900, Gorai.005G044300, Gorai.005G050600, Gorai.005G053100, Gorai.005G065600, Gorai.005G075500, Gorai.005G080200, Gorai.005G084400, Gorai.005G085300, Gorai.005G085400, Gorai.005G087300, Gorai.005G099500, Gorai.005G099600, Gorai.005G099800, Gorai.005G104700,
Gorai.005G105400, Gorai.005G108600, Gorai.005G113400, Gorai.005G115900, Gorai.005G118500, Gorai.005G118800, Gorai.005G119300, Gorai.005G125200, Gorai.005G126400, Gorai.005G129200, Gorai.005G131100, Gorai.005G148500, Gorai.005G153200, Gorai.005G157200, Gorai.005G163800, Gorai.005G169700, Gorai.005G172300, Gorai.005G174200, Gorai.005G178600, Gorai.005G182400, Gorai.005G184400, Gorai.005G185000, Gorai.005G186200, Gorai.005G195700, Gorai.005G201400,
Gorai.005G207100, Gorai.005G208000, Gorai.005G215300, Gorai.005G219900, Gorai.005G226600, Gorai.005G227400, Gorai.005G236100, Gorai.005G244700, Gorai.005G245600, Gorai.005G246700, Gorai.005G252400, Gorai.005G253000, Gorai.005G255400, Gorai.005G258100, Gorai.005G259600, Gorai.005G265100, Gorai.005G266500, Gorai.005G266700, Gorai.005G267500, Gorai.006G013900, Gorai.006G014900, Gorai.006G023100, Gorai.006G027900, Gorai.006G030600, Gorai.006G033200,
Gorai.006G037200, Gorai.006G039800, Gorai.006G044600, Gorai.006G045600, Gorai.006G046200, Gorai.006G047500, Gorai.006G048100, Gorai.006G054200, Gorai.006G054300, Gorai.006G062300, Gorai.006G063600, Gorai.006G067500, Gorai.006G068900, Gorai.006G071000, Gorai.006G071500, Gorai.006G071600, Gorai.006G075800, Gorai.006G079800, Gorai.006G081500, Gorai.006G089900, Gorai.006G094700, Gorai.006G101500, Gorai.006G102400, Gorai.006G105000, Gorai.006G105700,
Gorai.006G106500, Gorai.006G107300, Gorai.006G108500, Gorai.006G112100, Gorai.006G112300, Gorai.006G116400, Gorai.006G117400, Gorai.006G118500, Gorai.006G119600, Gorai.006G121100, Gorai.006G132200, Gorai.006G135600, Gorai.006G143100, Gorai.006G143600, Gorai.006G144200, Gorai.006G148300, Gorai.006G152300, Gorai.006G157000, Gorai.006G157800, Gorai.006G171700, Gorai.006G172900, Gorai.006G191200, Gorai.006G192200, Gorai.006G195400, Gorai.006G197300,
Gorai.006G201500, Gorai.006G207500, Gorai.006G219600, Gorai.006G220600, Gorai.006G223000, Gorai.006G230300, Gorai.006G240200, Gorai.006G248700, Gorai.006G249100, Gorai.006G262100, Gorai.006G264100, Gorai.006G269500, Gorai.006G272800, Gorai.007G006900, Gorai.007G014000, Gorai.007G023000, Gorai.007G023300, Gorai.007G025800, Gorai.007G033400, Gorai.007G036400, Gorai.007G039700, Gorai.007G039900, Gorai.007G041900, Gorai.007G043900, Gorai.007G047200,
Gorai.007G053300, Gorai.007G053400, Gorai.007G061300, Gorai.007G065500, Gorai.007G067700, Gorai.007G068100, Gorai.007G070400, Gorai.007G071000, Gorai.007G076700, Gorai.007G080800, Gorai.007G085800, Gorai.007G088500, Gorai.007G092300, Gorai.007G095300, Gorai.007G099600, Gorai.007G101800, Gorai.007G106600, Gorai.007G114600, Gorai.007G115900, Gorai.007G120300, Gorai.007G122500, Gorai.007G126600, Gorai.007G127600, Gorai.007G138400, Gorai.007G143400,
Gorai.007G149000, Gorai.007G151300, Gorai.007G154300, Gorai.007G155800, Gorai.007G160300, Gorai.007G161000, Gorai.007G164100, Gorai.007G172900, Gorai.007G180100, Gorai.007G181500, Gorai.007G192400, Gorai.007G194400, Gorai.007G199500, Gorai.007G202100, Gorai.007G208200, Gorai.007G209300, Gorai.007G210000, Gorai.007G210700, Gorai.007G216300, Gorai.007G220100, Gorai.007G229800, Gorai.007G231000, Gorai.007G238500, Gorai.007G241300, Gorai.007G243600,
Gorai.007G259800, Gorai.007G263600, Gorai.007G269400, Gorai.007G270400, Gorai.007G270500, Gorai.007G270800, Gorai.007G271100, Gorai.007G279800, Gorai.007G283800, Gorai.007G296800, Gorai.007G302900, Gorai.007G316000, Gorai.007G317700, Gorai.007G324300, Gorai.007G334000, Gorai.007G356800, Gorai.007G365000, Gorai.007G368400, Gorai.007G368600, Gorai.007G375000, Gorai.008G004800, Gorai.008G005000, Gorai.008G006100, Gorai.008G007700, Gorai.008G010000,
Gorai.008G021100, Gorai.008G023300, Gorai.008G026300, Gorai.008G026700, Gorai.008G029100, Gorai.008G039000, Gorai.008G042500, Gorai.008G043300, Gorai.008G044300, Gorai.008G051700, Gorai.008G052600, Gorai.008G052700, Gorai.008G056600, Gorai.008G062700, Gorai.008G064500, Gorai.008G072200, Gorai.008G075900, Gorai.008G076500, Gorai.008G085000, Gorai.008G088600, Gorai.008G091600, Gorai.008G092900, Gorai.008G094400, Gorai.008G100800, Gorai.008G106700,
Gorai.008G107500, Gorai.008G108800, Gorai.008G109100, Gorai.008G109800, Gorai.008G110200, Gorai.008G112800, Gorai.008G115100, Gorai.008G129700, Gorai.008G134900, Gorai.008G140700, Gorai.008G142900, Gorai.008G150400, Gorai.008G153600, Gorai.008G167900, Gorai.008G170900, Gorai.008G174400, Gorai.008G175400, Gorai.008G176300, Gorai.008G178600, Gorai.008G188400, Gorai.008G195100, Gorai.008G202300, Gorai.008G203900, Gorai.008G209200, Gorai.008G217500,
Gorai.008G220500, Gorai.008G222800, Gorai.008G227700, Gorai.008G232600, Gorai.008G235600, Gorai.008G237200, Gorai.008G250300, Gorai.008G260800, Gorai.008G266600, Gorai.008G269800, Gorai.008G270600, Gorai.008G272500, Gorai.008G273700, Gorai.008G282300, Gorai.008G286600, Gorai.008G287000, Gorai.008G297300, Gorai.008G297800, Gorai.008G298000, Gorai.009G002200, Gorai.009G003100, Gorai.009G007100, Gorai.009G009500, Gorai.009G011300, Gorai.009G021800,
Gorai.009G033800, Gorai.009G041300, Gorai.009G043500, Gorai.009G047400, Gorai.009G047700, Gorai.009G053600, Gorai.009G054000, Gorai.009G057200, Gorai.009G058800, Gorai.009G059600, Gorai.009G059900, Gorai.009G060000, Gorai.009G060800, Gorai.009G063500, Gorai.009G065000, Gorai.009G069500, Gorai.009G070500, Gorai.009G073100, Gorai.009G074500, Gorai.009G078600, Gorai.009G079100, Gorai.009G079500, Gorai.009G079600, Gorai.009G080500, Gorai.009G080800,
Gorai.009G082600, Gorai.009G085700, Gorai.009G088100, Gorai.009G091600, Gorai.009G092400, Gorai.009G094300, Gorai.009G094800, Gorai.009G095600, Gorai.009G099400, Gorai.009G101500, Gorai.009G103100, Gorai.009G107100, Gorai.009G108700, Gorai.009G109200, Gorai.009G115900, Gorai.009G116700, Gorai.009G145700, Gorai.009G149000, Gorai.009G149700, Gorai.009G153000, Gorai.009G155800, Gorai.009G156100, Gorai.009G156600, Gorai.009G160200, Gorai.009G164900,
Gorai.009G166100, Gorai.009G168700, Gorai.009G171500, Gorai.009G173800, Gorai.009G174500, Gorai.009G176800, Gorai.009G177500, Gorai.009G179300, Gorai.009G181200, Gorai.009G182400, Gorai.009G191200, Gorai.009G192300, Gorai.009G206100, Gorai.009G210800, Gorai.009G215200, Gorai.009G225500, Gorai.009G225800, Gorai.009G226100, Gorai.009G232200, Gorai.009G234700, Gorai.009G236500, Gorai.009G237200, Gorai.009G240700, Gorai.009G250700, Gorai.009G250800,
Gorai.009G251500, Gorai.009G253200, Gorai.009G260600, Gorai.009G261000, Gorai.009G266200, Gorai.009G270800, Gorai.009G276100, Gorai.009G284400, Gorai.009G289100, Gorai.009G292500, Gorai.009G311600, Gorai.009G316900, Gorai.009G318100, Gorai.009G319800, Gorai.009G328500, Gorai.009G339300, Gorai.009G345200, Gorai.009G348400, Gorai.009G348600, Gorai.009G363600, Gorai.009G364400, Gorai.009G366900, Gorai.009G385000, Gorai.009G386100, Gorai.009G386600,
Gorai.009G396600, Gorai.009G398800, Gorai.009G399000, Gorai.009G402300, Gorai.009G419500, Gorai.009G420700, Gorai.009G426300, Gorai.009G429400, Gorai.009G440000, Gorai.009G440200, Gorai.009G440900, Gorai.009G444900, Gorai.009G446400, Gorai.009G448100, Gorai.010G008800, Gorai.010G011500, Gorai.010G012300, Gorai.010G019100, Gorai.010G019200, Gorai.010G023400, Gorai.010G029500, Gorai.010G030000, Gorai.010G031500, Gorai.010G035400, Gorai.010G035500,
Gorai.010G039200, Gorai.010G039300, Gorai.010G039400, Gorai.010G052200, Gorai.010G057000, Gorai.010G061300, Gorai.010G061700, Gorai.010G063800, Gorai.010G066300, Gorai.010G069600, Gorai.010G073000, Gorai.010G074900, Gorai.010G076400, Gorai.010G080100, Gorai.010G088400, Gorai.010G088600, Gorai.010G094900, Gorai.010G095200, Gorai.010G096400, Gorai.010G110800, Gorai.010G113700, Gorai.010G119100, Gorai.010G128600, Gorai.010G128700, Gorai.010G130300,
Gorai.010G146900, Gorai.010G149300, Gorai.010G154300, Gorai.010G155500, Gorai.010G158800, Gorai.010G161700, Gorai.010G166000, Gorai.010G169800, Gorai.010G170300, Gorai.010G171100, Gorai.010G171900, Gorai.010G172000, Gorai.010G172100, Gorai.010G180000, Gorai.010G190600, Gorai.010G202400, Gorai.010G203500, Gorai.010G205900, Gorai.010G216700, Gorai.010G219800, Gorai.010G221900, Gorai.010G225300, Gorai.010G229300, Gorai.010G229800, Gorai.010G235300,
Gorai.010G245900, Gorai.010G247800, Gorai.010G249400, Gorai.010G252900, Gorai.011G003200, Gorai.011G007800, Gorai.011G012500, Gorai.011G016900, Gorai.011G017800, Gorai.011G029600, Gorai.011G031900, Gorai.011G049400, Gorai.011G050400, Gorai.011G055300, Gorai.011G056400, Gorai.011G056500, Gorai.011G058700, Gorai.011G064900, Gorai.011G069700, Gorai.011G069800, Gorai.011G071500, Gorai.011G071900, Gorai.011G073500, Gorai.011G074700, Gorai.011G078000,
Gorai.011G079900, Gorai.011G081800, Gorai.011G090300, Gorai.011G094400, Gorai.011G098400, Gorai.011G098500, Gorai.011G106200, Gorai.011G116700, Gorai.011G119600, Gorai.011G124100, Gorai.011G125100, Gorai.011G125500, Gorai.011G125600, Gorai.011G131000, Gorai.011G141900, Gorai.011G147800, Gorai.011G149000, Gorai.011G151700, Gorai.011G151900, Gorai.011G157800, Gorai.011G163600, Gorai.011G176900, Gorai.011G184500, Gorai.011G194700, Gorai.011G199500,
Gorai.011G203900, Gorai.011G204100, Gorai.011G204600, Gorai.011G211400, Gorai.011G213500, Gorai.011G227600, Gorai.011G227900, Gorai.011G231300, Gorai.011G254200, Gorai.011G254300, Gorai.011G257700, Gorai.011G257800, Gorai.011G258000, Gorai.011G262000, Gorai.011G264400, Gorai.011G265500, Gorai.011G266400, Gorai.011G273900, Gorai.011G275500, Gorai.011G278100, Gorai.012G004100, Gorai.012G009100, Gorai.012G011100, Gorai.012G011900, Gorai.012G012200,
Gorai.012G017000, Gorai.012G021200, Gorai.012G022800, Gorai.012G025600, Gorai.012G026300, Gorai.012G032200, Gorai.012G033400, Gorai.012G036500, Gorai.012G040400, Gorai.012G041800, Gorai.012G050400, Gorai.012G051500, Gorai.012G054500, Gorai.012G060600, Gorai.012G062700, Gorai.012G066500, Gorai.012G067500, Gorai.012G070600, Gorai.012G073300, Gorai.012G080700, Gorai.012G091100, Gorai.012G094600, Gorai.012G096400, Gorai.012G100100, Gorai.012G101200,
Gorai.012G103200, Gorai.012G104700, Gorai.012G110200, Gorai.012G112500, Gorai.012G116800, Gorai.012G123700, Gorai.012G131700, Gorai.012G132600, Gorai.012G132900, Gorai.012G137400, Gorai.012G139900, Gorai.012G141100, Gorai.012G142800, Gorai.012G143100, Gorai.012G145800, Gorai.012G147300, Gorai.012G158700, Gorai.012G161400, Gorai.012G163100, Gorai.012G164200, Gorai.012G167300, Gorai.013G004300, Gorai.013G013600, Gorai.013G014300, Gorai.013G015100,
Gorai.013G023300, Gorai.013G026900, Gorai.013G028100, Gorai.013G028200, Gorai.013G034300, Gorai.013G034900, Gorai.013G041200, Gorai.013G047700, Gorai.013G054900, Gorai.013G058600, Gorai.013G059200, Gorai.013G060400, Gorai.013G062700, Gorai.013G063600, Gorai.013G076000, Gorai.013G079200, Gorai.013G081300, Gorai.013G089800, Gorai.013G092500, Gorai.013G097400, Gorai.013G098400, Gorai.013G099100, Gorai.013G100900, Gorai.013G102300, Gorai.013G105100,
Gorai.013G105800, Gorai.013G106000, Gorai.013G106500, Gorai.013G106700, Gorai.013G110200, Gorai.013G115900, Gorai.013G118400, Gorai.013G120300, Gorai.013G141400, Gorai.013G160400, Gorai.013G161600, Gorai.013G172000, Gorai.013G176900, Gorai.013G179800, Gorai.013G182400, Gorai.013G187900, Gorai.013G192200, Gorai.013G202200, Gorai.013G205400, Gorai.013G208300, Gorai.013G211100, Gorai.013G213100, Gorai.013G213600, Gorai.013G214700, Gorai.013G215800,
Gorai.013G219000, Gorai.013G228500, Gorai.013G234000, Gorai.013G234500, Gorai.013G237200, Gorai.013G247900, Gorai.013G255300, Gorai.013G259800, Gorai.013G264000, Gorai.013G266600, Gorai.013G268000, Gorai.N011700, Gorai.N012700, Gorai.N013200, Gorai.N015600

Regulon: Gorai.010G098000 targets
